Caprolactam degradation - Amycolatopsis orientalis
KEGG pathway aori00930
Organism: Amycolatopsis orientalis (Prokaryotes > Bacteria > Actinomycetota > Amycolatopsis)
Derived from the reference map by orthology, which does not show that the pathway is active here.
Class: Metabolism > Xenobiotics biodegradation and metabolism

Reactions:
epsilon-Caprolactone => 6-Hydroxyhexanoic acid. epsilon-Caprolactone + H2O <=> 6-Hydroxyhexanoic acid (R03751, EC 3.1.1.17, 3.1.1.83). Catalysed by gluconolactonase: SD37_27720; epsilon-lactone hydrolase: SD37_02805, SD37_16330.
Adipate semialdehyde => Adipate. Adipate semialdehyde + NADP+ + H2O <=> Adipate + NADPH + H+ (R05099, EC 1.2.1.4). Catalysed by NADP-dependent aldehyde dehydrogenase: SD37_24610.
Adipyl-CoA => 5-Carboxy-2-pentenoyl-CoA. Adipyl-CoA + FAD <=> 5-Carboxy-2-pentenoyl-CoA + FADH2 (R06943, EC 1.3.99.-). Catalysed by acyl-CoA dehydrogenase: SD37_17475.
5-Carboxy-2-pentenoyl-CoA => (3S)-3-Hydroxyadipyl-CoA. 5-Carboxy-2-pentenoyl-CoA + H2O <=> (3S)-3-Hydroxyadipyl-CoA (R06942, EC 4.2.1.17). Catalysed by enoyl-CoA hydratase: SD37_38475, SD37_08755; 3-hydroxyacyl-CoA dehydrogenase / enoyl-CoA hydratase / 3-hydroxybutyryl-CoA epimerase: SD37_07000, SD37_09440.
(3S)-3-Hydroxyadipyl-CoA => 3-Oxoadipyl-CoA. (3S)-3-Hydroxyadipyl-CoA + NAD+ <=> 3-Oxoadipyl-CoA + NADH + H+ (R06941, EC 1.1.1.35). Catalysed by 3-hydroxyacyl-CoA dehydrogenase / enoyl-CoA hydratase / 3-hydroxybutyryl-CoA epimerase: SD37_07000, SD37_09440.
Cyclohexane => Cyclohexanol. Cyclohexane + Oxygen + NADH + H+ <=> Cyclohexanol + NAD+ + H2O (R06945, EC 1.14.15.3). Catalysed by alkane 1-monooxygenase: SD37_21850.
